A KEGG organism pathway
Organism: Latilactobacillus curvatus (Prokaryotes > Bacteria > Bacilli > Latilactobacillus)
Derived from the reference map by orthology, which does not show that the pathway is active here.

[Reaction sequence 1]
Step 1: Acetyl-[acyl-carrier protein] + Malonyl-[acyl-carrier protein] => Acetoacetyl-[acp]. Acetyl-[acyl-carrier protein] + Malonyl-[acyl-carrier protein] <=> Acetoacetyl-[acp] + CO2 + Acyl-carrier protein (R04355, EC 2.3.1.179). Catalysed by 3-oxoacyl-[acyl-carrier-protein] synthase II: FBA2_05590.
Step 2: Acetoacetyl-[acp] <=> (3R)-3-Hydroxybutanoyl-[acyl-carrier protein]. (3R)-3-Hydroxybutanoyl-[acyl-carrier protein] + NADP+ <=> Acetoacetyl-[acp] + NADPH + H+ (R04533, EC 1.1.1.100). Catalysed by 3-oxoacyl-[acyl-carrier protein] reductase: FBA2_02505, FBA2_02680, FBA2_05595.
Step 3: (3R)-3-Hydroxybutanoyl-[acyl-carrier protein] <=> But-2-enoyl-[acyl-carrier protein]. (3R)-3-Hydroxybutanoyl-[acyl-carrier protein] <=> But-2-enoyl-[acyl-carrier protein] + H2O (R04428, EC 4.2.1.59). Catalysed by 3-hydroxyacyl-[acyl-carrier-protein] dehydratase: FBA2_05580, FBA2_05615.
Step 4: But-2-enoyl-[acyl-carrier protein] <=> Butyryl-[acp]. Butyryl-[acp] + NAD+ <=> But-2-enoyl-[acyl-carrier protein] + NADH + H+ (R04429, EC 1.3.1.9). Catalysed by enoyl-[acyl-carrier protein] reductase I: FBA2_05560. Alternatively: Butyryl-[acp] + NADP+ <=> But-2-enoyl-[acyl-carrier protein] + NADPH + H+ (R04430, EC 1.3.1.10). Catalysed by enoyl-[acyl-carrier protein] reductase I: FBA2_05560.
Step 5: Butyryl-[acp] + Malonyl-[acyl-carrier protein] => 3-Oxohexanoyl-[acp]. Butyryl-[acp] + Malonyl-[acyl-carrier protein] <=> 3-Oxohexanoyl-[acp] + CO2 + Acyl-carrier protein (R04952, EC 2.3.1.179). Catalysed by 3-oxoacyl-[acyl-carrier-protein] synthase II: FBA2_05590.
Step 6: 3-Oxohexanoyl-[acp] <=> (3R)-3-Hydroxyhexanoyl-[acyl-carrier protein]. (3R)-3-Hydroxyhexanoyl-[acyl-carrier protein] + NADP+ <=> 3-Oxohexanoyl-[acp] + NADPH + H+ (R04953, EC 1.1.1.100). Catalysed by 3-oxoacyl-[acyl-carrier protein] reductase: FBA2_02505, FBA2_02680, FBA2_05595.
Step 7: (3R)-3-Hydroxyhexanoyl-[acyl-carrier protein] <=> trans-Hex-2-enoyl-[acp]. (3R)-3-Hydroxyhexanoyl-[acyl-carrier protein] <=> trans-Hex-2-enoyl-[acp] + H2O (R04954, EC 4.2.1.59). Catalysed by 3-hydroxyacyl-[acyl-carrier-protein] dehydratase: FBA2_05580, FBA2_05615.
Step 8: trans-Hex-2-enoyl-[acp] <=> Hexanoyl-[acp]. Hexanoyl-[acp] + NAD+ <=> trans-Hex-2-enoyl-[acp] + NADH + H+ (R04955, EC 1.3.1.9). Catalysed by enoyl-[acyl-carrier protein] reductase I: FBA2_05560. Alternatively: Hexanoyl-[acp] + NADP+ <=> trans-Hex-2-enoyl-[acp] + NADPH + H+ (R04956, EC 1.3.1.10). Catalysed by enoyl-[acyl-carrier protein] reductase I: FBA2_05560.
Step 9: Hexanoyl-[acp] + Malonyl-[acyl-carrier protein] => 3-Oxooctanoyl-[acp]. Hexanoyl-[acp] + Malonyl-[acyl-carrier protein] <=> 3-Oxooctanoyl-[acp] + CO2 + Acyl-carrier protein (R04957, EC 2.3.1.179). Catalysed by 3-oxoacyl-[acyl-carrier-protein] synthase II: FBA2_05590.
Step 10: 3-Oxooctanoyl-[acp] <=> (3R)-3-Hydroxyoctanoyl-[acyl-carrier protein]. (3R)-3-Hydroxyoctanoyl-[acyl-carrier protein] + NADP+ <=> 3-Oxooctanoyl-[acp] + NADPH + H+ (R04536, EC 1.1.1.100). Catalysed by 3-oxoacyl-[acyl-carrier protein] reductase: FBA2_02505, FBA2_02680, FBA2_05595.
Step 11: (3R)-3-Hydroxyoctanoyl-[acyl-carrier protein] <=> trans-Oct-2-enoyl-[acp]. (3R)-3-Hydroxyoctanoyl-[acyl-carrier protein] <=> trans-Oct-2-enoyl-[acp] + H2O (R04537, EC 4.2.1.59). Catalysed by 3-hydroxyacyl-[acyl-carrier-protein] dehydratase: FBA2_05580, FBA2_05615.
Step 12: trans-Oct-2-enoyl-[acp] <=> Octanoyl-[acp]. Octanoyl-[acp] + NAD+ <=> trans-Oct-2-enoyl-[acp] + NADH + H+ (R04958, EC 1.3.1.9). Catalysed by enoyl-[acyl-carrier protein] reductase I: FBA2_05560. Alternatively: Octanoyl-[acp] + NADP+ <=> trans-Oct-2-enoyl-[acp] + NADPH + H+ (R04959, EC 1.3.1.10). Catalysed by enoyl-[acyl-carrier protein] reductase I: FBA2_05560.
Step 13: Octanoyl-[acp] + Malonyl-[acyl-carrier protein] => 3-Oxodecanoyl-[acp]. Octanoyl-[acp] + Malonyl-[acyl-carrier protein] <=> 3-Oxodecanoyl-[acp] + CO2 + Acyl-carrier protein (R04960, EC 2.3.1.179). Catalysed by 3-oxoacyl-[acyl-carrier-protein] synthase II: FBA2_05590.
Step 14: 3-Oxodecanoyl-[acp] <=> (3R)-3-Hydroxydecanoyl-[acyl-carrier protein]. (3R)-3-Hydroxydecanoyl-[acyl-carrier protein] + NADP+ <=> 3-Oxodecanoyl-[acp] + NADPH (R04534, EC 1.1.1.100). Catalysed by 3-oxoacyl-[acyl-carrier protein] reductase: FBA2_02505, FBA2_02680, FBA2_05595.
Step 15: (3R)-3-Hydroxydecanoyl-[acyl-carrier protein] <=> trans-Dec-2-enoyl-[acp]. (3R)-3-Hydroxydecanoyl-[acyl-carrier protein] <=> trans-Dec-2-enoyl-[acp] + H2O (R04535, EC 4.2.1.59). Catalysed by 3-hydroxyacyl-[acyl-carrier-protein] dehydratase: FBA2_05580, FBA2_05615.
Step 16: trans-Dec-2-enoyl-[acp] <=> Decanoyl-[acp]. Decanoyl-[acp] + NAD+ <=> trans-Dec-2-enoyl-[acp] + NADH + H+ (R04961, EC 1.3.1.9). Catalysed by enoyl-[acyl-carrier protein] reductase I: FBA2_05560. Alternatively: Decanoyl-[acp] + NADP+ <=> trans-Dec-2-enoyl-[acp] + NADPH + H+ (R04962, EC 1.3.1.10). Catalysed by enoyl-[acyl-carrier protein] reductase I: FBA2_05560.
Step 17: Decanoyl-[acp] + Malonyl-[acyl-carrier protein] => 3-Oxododecanoyl-[acp]. Decanoyl-[acp] + Malonyl-[acyl-carrier protein] <=> 3-Oxododecanoyl-[acp] + CO2 + Acyl-carrier protein (R04963, EC 2.3.1.179). Catalysed by 3-oxoacyl-[acyl-carrier-protein] synthase II: FBA2_05590.
Step 18: 3-Oxododecanoyl-[acp] <=> (3R)-3-Hydroxydodecanoyl-[acyl-carrier protein]. (3R)-3-Hydroxydodecanoyl-[acyl-carrier protein] + NADP+ <=> 3-Oxododecanoyl-[acp] + NADPH + H+ (R04964, EC 1.1.1.100). Catalysed by 3-oxoacyl-[acyl-carrier protein] reductase: FBA2_02505, FBA2_02680, FBA2_05595.
Step 19: (3R)-3-Hydroxydodecanoyl-[acyl-carrier protein] <=> trans-Dodec-2-enoyl-[acp]. (3R)-3-Hydroxydodecanoyl-[acyl-carrier protein] <=> trans-Dodec-2-enoyl-[acp] + H2O (R04965, EC 4.2.1.59). Catalysed by 3-hydroxyacyl-[acyl-carrier-protein] dehydratase: FBA2_05580, FBA2_05615.
Step 20: trans-Dodec-2-enoyl-[acp] <=> Dodecanoyl-[acyl-carrier protein]. Dodecanoyl-[acyl-carrier protein] + NAD+ <=> trans-Dodec-2-enoyl-[acp] + NADH + H+ (R04724, EC 1.3.1.9). Catalysed by enoyl-[acyl-carrier protein] reductase I: FBA2_05560. Alternatively: Dodecanoyl-[acyl-carrier protein] + NADP+ <=> trans-Dodec-2-enoyl-[acp] + NADPH + H+ (R04725, EC 1.3.1.10). Catalysed by enoyl-[acyl-carrier protein] reductase I: FBA2_05560.
Step 21: Dodecanoyl-[acyl-carrier protein] + Malonyl-[acyl-carrier protein] => 3-Oxotetradecanoyl-[acp]. Dodecanoyl-[acyl-carrier protein] + Malonyl-[acyl-carrier protein] <=> 3-Oxotetradecanoyl-[acp] + CO2 + Acyl-carrier protein (R04726, EC 2.3.1.179). Catalysed by 3-oxoacyl-[acyl-carrier-protein] synthase II: FBA2_05590.
Step 22: 3-Oxotetradecanoyl-[acp] <=> (3R)-3-Hydroxytetradecanoyl-[acyl-carrier protein]. (3R)-3-Hydroxytetradecanoyl-[acyl-carrier protein] + NADP+ <=> 3-Oxotetradecanoyl-[acp] + NADPH + H+ (R04566, EC 1.1.1.100). Catalysed by 3-oxoacyl-[acyl-carrier protein] reductase: FBA2_02505, FBA2_02680, FBA2_05595.
Step 23: (3R)-3-Hydroxytetradecanoyl-[acyl-carrier protein] <=> trans-Tetradec-2-enoyl-[acp]. (3R)-3-Hydroxytetradecanoyl-[acyl-carrier protein] <=> trans-Tetradec-2-enoyl-[acp] + H2O (R04568, EC 4.2.1.59). Catalysed by 3-hydroxyacyl-[acyl-carrier-protein] dehydratase: FBA2_05580, FBA2_05615.
Step 24: trans-Tetradec-2-enoyl-[acp] <=> Tetradecanoyl-[acp]. Tetradecanoyl-[acp] + NAD+ <=> trans-Tetradec-2-enoyl-[acp] + NADH + H+ (R04966, EC 1.3.1.9). Catalysed by enoyl-[acyl-carrier protein] reductase I: FBA2_05560. Alternatively: Tetradecanoyl-[acp] + NADP+ <=> trans-Tetradec-2-enoyl-[acp] + NADPH + H+ (R04967, EC 1.3.1.10). Catalysed by enoyl-[acyl-carrier protein] reductase I: FBA2_05560.
Step 25: Tetradecanoyl-[acp] + Malonyl-[acyl-carrier protein] => 3-Oxohexadecanoyl-[acp]. Tetradecanoyl-[acp] + Malonyl-[acyl-carrier protein] <=> 3-Oxohexadecanoyl-[acp] + CO2 + Acyl-carrier protein (R04968, EC 2.3.1.179). Catalysed by 3-oxoacyl-[acyl-carrier-protein] synthase II: FBA2_05590.
Step 26: 3-Oxohexadecanoyl-[acp] <=> (3R)-3-Hydroxypalmitoyl-[acyl-carrier protein]. (3R)-3-Hydroxypalmitoyl-[acyl-carrier protein] + NADP+ <=> 3-Oxohexadecanoyl-[acp] + NADPH + H+ (R04543, EC 1.1.1.100). Catalysed by 3-oxoacyl-[acyl-carrier protein] reductase: FBA2_02505, FBA2_02680, FBA2_05595.
Step 27: (3R)-3-Hydroxypalmitoyl-[acyl-carrier protein] <=> trans-Hexadec-2-enoyl-[acp]. (3R)-3-Hydroxypalmitoyl-[acyl-carrier protein] <=> trans-Hexadec-2-enoyl-[acp] + H2O (R04544, EC 4.2.1.59). Catalysed by 3-hydroxyacyl-[acyl-carrier-protein] dehydratase: FBA2_05580, FBA2_05615.
Step 28: trans-Hexadec-2-enoyl-[acp] <=> Hexadecanoyl-[acp]. Hexadecanoyl-[acp] + NAD+ <=> trans-Hexadec-2-enoyl-[acp] + NADH + H+ (R04969, EC 1.3.1.9). Catalysed by enoyl-[acyl-carrier protein] reductase I: FBA2_05560. Alternatively: Hexadecanoyl-[acp] + NADP+ <=> trans-Hexadec-2-enoyl-[acp] + NADPH + H+ (R04970, EC 1.3.1.10). Catalysed by enoyl-[acyl-carrier protein] reductase I: FBA2_05560.

[Reaction sequence 2 (genes listed for only part of it)]
Step 1: Acetyl-CoA <=> Malonyl-CoA. ATP + Acetyl-CoA + HCO3- <=> ADP + Orthophosphate + Malonyl-CoA (R00742, EC 6.4.1.2). Catalysed by acetyl-CoA carboxylase, biotin carboxylase subunit: FBA2_05575; acetyl-CoA carboxylase carboxyl transferase subunit alpha: FBA2_05565; acetyl-CoA carboxylase carboxyl transferase subunit beta: FBA2_05570; acetyl-CoA carboxylase biotin carboxyl carrier protein: FBA2_05585.
Step 2: Malonyl-CoA => Malonyl-[acyl-carrier protein]. Malonyl-CoA + Acyl-carrier protein <=> CoA + Malonyl-[acyl-carrier protein] (R01626, EC 2.3.1.39). Catalysed by [acyl-carrier-protein] S-malonyltransferase: FBA2_05600.
Step 3: From the substrate of step 1: Acetyl-CoA => Acetyl-[acyl-carrier protein]. Reaction R01624. No gene is listed for this step.
Step 4: Acetyl-[acyl-carrier protein] + Malonyl-[acyl-carrier protein] => Acetoacetyl-[acp]. Reaction R04355 (FBA2_05590), as in step 1 of reaction sequence 1.
- Alternative to steps 3-4: Acetyl-CoA + Malonyl-[acyl-carrier protein] => Acetoacetyl-[acp]. Acetyl-CoA + Malonyl-[acyl-carrier protein] <=> Acetoacetyl-[acp] + CoA + CO2 (R10707, EC 2.3.1.180). Catalysed by 3-oxoacyl-[acyl-carrier-protein] synthase III: FBA2_05610.

[Further reactions]
- Acyl-[acyl-carrier protein] + Malonyl-[acyl-carrier protein] => 3-Oxoacyl-[acyl-carrier protein]. Acyl-[acyl-carrier protein] + Malonyl-[acyl-carrier protein] <=> 3-Oxoacyl-[acyl-carrier protein] + CO2 + Acyl-carrier protein (R02768, EC 2.3.1.179). Catalysed by 3-oxoacyl-[acyl-carrier-protein] synthase II: FBA2_05590.
- 3-Oxoacyl-[acyl-carrier protein] <=> (3R)-3-Hydroxyacyl-[acyl-carrier protein]. (3R)-3-Hydroxyacyl-[acyl-carrier protein] + NADP+ <=> 3-Oxoacyl-[acyl-carrier protein] + NADPH + H+ (R02767, EC 1.1.1.100). Catalysed by 3-oxoacyl-[acyl-carrier protein] reductase: FBA2_02505, FBA2_02680, FBA2_05595.
- (3R)-3-Hydroxyacyl-[acyl-carrier protein] <=> trans-2,3-Dehydroacyl-[acyl-carrier protein]. (3R)-3-Hydroxyacyl-[acyl-carrier protein] <=> trans-2,3-Dehydroacyl-[acyl-carrier protein] + H2O (R10208, EC 4.2.1.59). Catalysed by 3-hydroxyacyl-[acyl-carrier-protein] dehydratase: FBA2_05580, FBA2_05615.
- trans-2,3-Dehydroacyl-[acyl-carrier protein] <=> Acyl-[acyl-carrier protein]. Acyl-[acyl-carrier protein] + NAD+ <=> trans-2,3-Dehydroacyl-[acyl-carrier protein] + NADH + H+ (R01403, EC 1.3.1.9). Catalysed by enoyl-[acyl-carrier protein] reductase I: FBA2_05560.
- trans-2,3-Dehydroacyl-[acyl-carrier protein] <=> Acyl-[acyl-carrier protein]. Acyl-[acyl-carrier protein] + NADP+ <=> trans-2,3-Dehydroacyl-[acyl-carrier protein] + NADPH + H+ (R01404, EC 1.3.1.10). Catalysed by enoyl-[acyl-carrier protein] reductase I: FBA2_05560.
- Hexadecanoyl-[acp] + Malonyl-[acyl-carrier protein] => 3-Oxostearoyl-[acp]. Hexadecanoyl-[acp] + Malonyl-[acyl-carrier protein] <=> 3-Oxostearoyl-[acp] + Acyl-carrier protein + CO2 (R07762, EC 2.3.1.179). Catalysed by 3-oxoacyl-[acyl-carrier-protein] synthase II: FBA2_05590.
- 3-Oxostearoyl-[acp] <=> (3R)-3-Hydroxyoctadecanoyl-[acyl-carrier protein]. 3-Oxostearoyl-[acp] + NADPH + H+ <=> (3R)-3-Hydroxyoctadecanoyl-[acyl-carrier protein] + NADP+ (R07763, EC 1.1.1.100). Catalysed by 3-oxoacyl-[acyl-carrier protein] reductase: FBA2_02505, FBA2_02680, FBA2_05595.
- (3R)-3-Hydroxyoctadecanoyl-[acyl-carrier protein] <=> (2E)-Octadecenoyl-[acp]. (3R)-3-Hydroxyoctadecanoyl-[acyl-carrier protein] <=> (2E)-Octadecenoyl-[acp] + H2O (R07764, EC 2.3.1.-, 4.2.1.-). Catalysed by 3-hydroxyacyl-[acyl-carrier-protein] dehydratase: FBA2_05580, FBA2_05615.
- (2E)-Octadecenoyl-[acp] <=> Octadecanoyl-[acyl-carrier protein]. (2E)-Octadecenoyl-[acp] + NADH + H+ <=> Octadecanoyl-[acyl-carrier protein] + NAD+ (R07765, EC 1.3.1.9). Catalysed by enoyl-[acyl-carrier protein] reductase I: FBA2_05560.

[Other genes on the map]
- FBA2_03600: acyl carrier protein [K02078]
- FBA2_05605: acyl carrier protein [K02078]

This pathway is Fatty acid biosynthesis - Latilactobacillus curvatus.
KEGG pathway lcv00061
Class: Metabolism > Lipid metabolism

[Modules complete in this genome]
- Fatty acid biosynthesis, initiation (M00082)
- Fatty acid biosynthesis, elongation (M00083)
